DTMP biosynthesis via salvage pathway in Roseibium alexandrii DFL-11

Class: Pyrimidine metabolism. Proteins placed by automatic annotation (unreviewed entries).

Sub-pathway: dTMP from thymine
Step 1 of 2: thymidine phosphorylase (EC 2.4.2.4); pyrimidine-nucleoside phosphorylase (EC 2.4.2.2). Genes: deoA (SADFL11_5083, A0A5E8H707)
  thymidine + phosphate = 2-deoxy-alpha-D-ribose 1-phosphate + thymine [RHEA:16037]
